Organism: Homo sapiens

Predicted complexes listed under this subunit:
- WDR83, [this subunit] [hu.MAP]
- DAPK2, [this subunit] [hu.MAP3]
- ZNF140, NET1, WDR83, [this subunit] [hu.MAP]
- ZNF140, WDR83, RIMS4, [this subunit] [hu.MAP]
- SH2B2, ZNF140, WDR83, [this subunit] [hu.MAP]
- ZNF140, RNF187, WDR83, [this subunit] [hu.MAP]
- ZNF140, WDR83, FRMD4A, [this subunit] [hu.MAP]
- ZNF140, ZBTB49, WDR83, [this subunit] [hu.MAP]
- ZNF140, WDR83, [this subunit], PIKFYVE [hu.MAP]
- ZNF140, WDR83, KIAA1671, [this subunit] [hu.MAP]
- SIPA1L1, SIPA1L3, WDR83, [this subunit] [hu.MAP]
- SH2B2, ZNF140, RNF187, ZBTB49, WDR83, KIAA1671, RIMS4, [this subunit] [hu.MAP]
- SH2B2, ZNF140, ZBTB49, USB1, GPATCH1, WDR83, RIMS4, DHX35, [this subunit] [hu.MAP2]
- SH2B2, SIPA1L1, SIPA1L3, ZNF140, RNF187, ZBTB49, WDR83, RIMS4, [this subunit] [hu.MAP]
- SH2B2, ZNF140, RNF187, ZBTB49, NET1, WDR83, RIMS4, FRMD4A, [this subunit], PIKFYVE [hu.MAP]
- SH2B2, GIGYF1, ZNF140, RNF187, ZBTB49, NET1, WDR83, RIMS4, FRMD4A, [this subunit], PIKFYVE [hu.MAP]
- SH2B2, SIPA1L3, ZNF140, ZBTB49, USB1, GPATCH1, WDR83, RIMS4, DHX35, DCAF13, [this subunit] [hu.MAP2]
- SH2B2, SIPA1L3, GIGYF1, ZNF140, RNF187, ZBTB49, WDR83, KIAA1671, RIMS4, LHX9, DCAF13, ZHX1, [this subunit] [hu.MAP2]

Subunit: EXO1